# CHCHD6
Organism: Homo sapiens
Evidence: text mining, prediction, high-throughput screens or automatic expansion of pathway diagrams; not curated as such by hand
Identifier: Q9BRQ6
Protein name: MICOS complex subunit MIC25

Text-mined or predicted regulation:
1. E2F4 (Transcription factor E2F4) regulates transcription of CHCHD6 [HTRIdb, PAZAR, DoRothEA confidence D; PMID 17531812]
2. HIF1A (Hypoxia-inducible factor 1-alpha) regulates transcription of CHCHD6 [HTRIdb, PAZAR, DoRothEA confidence D; PMID 19828020]
3. Transcription factors without a cited paper, each regulates transcription of CHCHD6: AHR, ASCL1, ELF3, GRHL2, HSF1, IRF3, KLF4, KLF6, MAX, MYC, MYOD1, POU2F2, RUNX2, SMAD3, SMAD4, SNAI2, SOX11, SOX6, SPIB, THAP11, ZNF584, ZNF644, ZNF750 [ReMap, DoRothEA confidence D]; CEBPA, E2F1, ESR1, ETS1, FOS, FOXA1, GATA2, GATA3, HNF4A, STAT1, TAL1, ZNF263 [PAZAR, DoRothEA confidence D]; CLOCK [JASPAR, ReMap, DoRothEA confidence C]; CREB3 [ARACNe-GTEx, ReMap, DoRothEA confidence C]; CTCF, MITF, TFAP2C [PAZAR, ReMap, DoRothEA confidence B]; NFYA [ENCODE-proximal, ReMap, DoRothEA confidence D]; NFYB, SP1 [ENCODE-proximal]